Organism: Aquibium carbonis. Proteins placed by automatic annotation (unreviewed entries).

Sub-pathway: L-valine from pyruvate
Step 1 of 4: acetolactate synthase (EC 2.2.1.6). Genes: ilvN (EJC49_10860, A0A3S0A127), EJC49_10850 (A0A429YYG7)
  2 pyruvate + H(+) = (2S)-2-acetolactate + CO2 [RHEA:25249]
Step 2 of 4: ketol-acid reductoisomerase (NADP(+)) (EC 1.1.1.86); ketol-acid reductoisomerase [NAD(P)(+)] (EC 1.1.1.383). Genes: ilvC (EJC49_21575, A0A429YSD8)
  (2R)-2,3-dihydroxy-3-methylbutanoate + NADP(+) = (2S)-2-acetolactate + NADPH + H(+) [RHEA:22068]
  (2R,3R)-2,3-dihydroxy-3-methylpentanoate + NADP(+) = (S)-2-ethyl-2-hydroxy-3-oxobutanoate + NADPH + H(+) [RHEA:13493]
Step 3 of 4: dihydroxy-acid dehydratase (EC 4.2.1.9). Genes: ilvD (EJC49_18790, A0A3R9YQS6)
  (2R)-2,3-dihydroxy-3-methylbutanoate = 3-methyl-2-oxobutanoate + H2O [RHEA:24809]
  (2R,3R)-2,3-dihydroxy-3-methylpentanoate = (S)-3-methyl-2-oxopentanoate + H2O [RHEA:27694]
Step 4 of 4: branched-chain-amino-acid transaminase (EC 2.6.1.42). Genes: ilvE (EJC49_02485, A0A3S0GBH8)
  L-leucine + 2-oxoglutarate = 4-methyl-2-oxopentanoate + L-glutamate [RHEA:18321]
  L-valine + 2-oxoglutarate = 3-methyl-2-oxobutanoate + L-glutamate [RHEA:24813]
  L-isoleucine + 2-oxoglutarate = (S)-3-methyl-2-oxopentanoate + L-glutamate [RHEA:24801]

Pathway: L-valine biosynthesis (amino-acid biosynthesis) in Aquibium carbonis.
